Organism: Brooklawnia sp. SH051, genome GCF_030297015.1 (Actinomycetota); 7 of 8 orthologous groups of one pathway present.

- Zwf, Glucose-6-phosphate dehydrogenase (COG0364; EC 1.1.1.49): QUE25_RS02360 (WP_286267205.1, 521 aa)
  D-glucose 6-phosphate + NADP(+) = 6-phospho-D-glucono-1,5-lactone + NADPH + H(+)
- Pgl, 6-phosphogluconolactonase (COG0363; EC 3.1.1.31): QUE25_RS00035 (WP_286266354.1, 261 aa), QUE25_RS02370 (WP_286267209.1, 247 aa)
  6-phospho-D-glucono-1,5-lactone + H2O = 6-phospho-D-gluconate + H(+)
- Gnd, 6-phosphogluconate dehydrogenase (COG0362; EC 1.1.1.44): QUE25_RS12095 (WP_286265338.1, 480 aa)
  6-phospho-D-gluconate + NADP(+) = D-ribulose 5-phosphate + CO2 + NADPH
- Rpe, Ribulose-5-phosphate 3-epimerase (COG0036; EC 5.1.3.1): QUE25_RS14545 (WP_286268599.1, 219 aa)
  D-ribulose 5-phosphate = D-xylulose 5-phosphate
- RpiB, Ribose 5-phosphate isomerase B (COG0698; EC 5.3.1.6): QUE25_RS03905 (WP_286267758.1, 157 aa), QUE25_RS12145 (WP_286265361.1, 152 aa), QUE25_RS12370 (WP_286265451.1, 154 aa), QUE25_RS13695 (WP_286265939.1, 146 aa)
  aldehydo-D-ribose 5-phosphate = D-ribulose 5-phosphate
- TktA, Transketolase (COG0021; EC 2.2.1.1): QUE25_RS03335 (WP_286267555.1, 687 aa)
  D-sedoheptulose 7-phosphate + D-glyceraldehyde 3-phosphate = aldehydo-D-ribose 5-phosphate + D-xylulose 5-phosphate
- TalB, Transaldolase (COG0176; EC 2.2.1.2): QUE25_RS13640 (WP_286265913.1, 435 aa)
  D-sedoheptulose 7-phosphate + D-glyceraldehyde 3-phosphate = D-erythrose 4-phosphate + beta-D-fructose 6-phosphate
Not found in this genome: RpiA (COG0120)

Pathway or system: Pentose phosphate pathway.
